One subsystem of AGORA2 Bacillus licheniformis HRBL 15TDI7, a genome-scale metabolic model of Bacillus licheniformis HRBL 15TDI7, version 2.01: 4 reactions and 9 genes.

- 3 Water + Hydrogen sulfide + 3 Nicotinamide adenine dinucleotide phosphate ⇌ 5 proton + 3 Nicotinamide adenine dinucleotide phosphate - reduced + Sulfite in the cytosol. sulfite reductase (NADPH2) (EC 1.8.2.2), encoded by Bacillus_licheniformis_HRBL_15TDI7__.RAST.CDS.1331 and Bacillus_licheniformis_HRBL_15TDI7__.RAST.CDS.1330. MetaNetX MNXR84247.
- Reduced FMN + O2 + Taurine → Aminoacetaldehyde + FMN + Water + proton + Sulfite in the cytosol. FMN-dependent monooxygenase taurine, encoded by Bacillus_licheniformis_HRBL_15TDI7__.RAST.CDS.944. MetaNetX MNXR82821.
- Water + Phosphoadenosine phosphosulfate + Reduced thioredoxin → AMP + 2 proton + hydrogenphosphate + Sulfite + Oxidized thioredoxin in the cytosol. AMP,sulfite:thioredoxin-disulfide oxidoreductase(adenosine-5-phosphosulfate-forming) (EC 1.8.4.10), encoded by (Bacillus_licheniformis_HRBL_15TDI7__.RAST.CDS.1720 or Bacillus_licheniformis_HRBL_15TDI7__.RAST.CDS.2128) and (Bacillus_licheniformis_HRBL_15TDI7__.RAST.CDS.1720 or Bacillus_licheniformis_HRBL_15TDI7__.RAST.CDS.2128). MetaNetX MNXR81713.
- proton + Nicotinamide adenine dinucleotide phosphate - reduced + Oxidized thioredoxin → Nicotinamide adenine dinucleotide phosphate + Reduced thioredoxin in the cytosol. Thioredoxin Reductase (NADPH) (EC 1.6.4.5, 1.8.1.9), encoded by Bacillus_licheniformis_HRBL_15TDI7__.RAST.CDS.3060 or Bacillus_licheniformis_HRBL_15TDI7__.RAST.CDS.3656 or Bacillus_licheniformis_HRBL_15TDI7__.RAST.CDS.3948 or Bacillus_licheniformis_HRBL_15TDI7__.RAST.CDS.2650. KEGG R02016; MetaNetX MNXR104766.

Genes: Bacillus_licheniformis_HRBL_15TDI7__.RAST.CDS.1720, Bacillus_licheniformis_HRBL_15TDI7__.RAST.CDS.2128, Bacillus_licheniformis_HRBL_15TDI7__.RAST.CDS.1331, Bacillus_licheniformis_HRBL_15TDI7__.RAST.CDS.1330, Bacillus_licheniformis_HRBL_15TDI7__.RAST.CDS.944, Bacillus_licheniformis_HRBL_15TDI7__.RAST.CDS.3060, Bacillus_licheniformis_HRBL_15TDI7__.RAST.CDS.3656, Bacillus_licheniformis_HRBL_15TDI7__.RAST.CDS.3948, Bacillus_licheniformis_HRBL_15TDI7__.RAST.CDS.2650

Subsystem: Sulfur metabolism